Ascorbate and aldarate metabolism - Streptococcus canis
KEGG pathway scai00053
Organism: Streptococcus canis (Prokaryotes > Bacteria > Bacilli > Streptococcus)
Derived from the reference map by orthology, which does not show that the pathway is active here.
Class: Metabolism > Carbohydrate metabolism

Ascorbate degradation, ascorbate => D-xylulose-5P (module M00550, complete in this genome)
(1) Ascorbate => L-Ascorbate 6-phosphate. Protein N(pi)-phospho-L-histidine + Ascorbate <=> Protein histidine + L-Ascorbate 6-phosphate (R07671, EC 2.7.1.194). Catalysed by ascorbate PTS system EIIA or EIIAB component: ulaC_1 (NCTC12191_00289), ulaC_2 (NCTC12191_00769); ascorbate PTS system EIIB component: ulaB_1 (NCTC12191_00288), ulaB_2 (NCTC12191_00768); ascorbate PTS system EIIC component: ulaA_1 (NCTC12191_00287), ulaA_2 (NCTC12191_00767).
(2) L-Ascorbate 6-phosphate => 3-Dehydro-L-gulonate 6-phosphate. L-Ascorbate 6-phosphate + H2O <=> 3-Dehydro-L-gulonate 6-phosphate (R07677, EC 3.1.1.-). Catalysed by L-ascorbate 6-phosphate lactonase: ulaG (NCTC12191_00781).
(3) 3-Dehydro-L-gulonate 6-phosphate => L-Xylulose 5-phosphate. 3-Dehydro-L-gulonate 6-phosphate + H+ <=> L-Xylulose 5-phosphate + CO2 (R07125, EC 4.1.1.85). Catalysed by 3-dehydro-L-gulonate-6-phosphate decarboxylase: ulaD_1 (NCTC12191_00770).
(4) L-Xylulose 5-phosphate => L-Ribulose 5-phosphate. L-Ribulose 5-phosphate <=> L-Xylulose 5-phosphate (R03244, EC 5.1.3.22). Catalysed by L-ribulose-5-phosphate 3-epimerase: ulaD_2 (NCTC12191_00771).
(5) L-Ribulose 5-phosphate <=> D-Xylulose 5-phosphate (R05850, EC 5.1.3.4). Catalysed by L-ribulose-5-phosphate 4-epimerase: araD (NCTC12191_00772).

Further reactions
beta-D-Glucuronoside => D-Glucuronate. H2O + beta-D-Glucuronoside <=> D-Glucuronate + Alcohol (R01478, EC 3.2.1.31). Catalysed by beta-glucuronidase: uidA (NCTC12191_01330).
3-Dehydro-L-gulonate => 3-Dehydro-L-gulonate 6-phosphate. 3-Dehydro-L-gulonate + ATP <=> 3-Dehydro-L-gulonate 6-phosphate + ADP (R07127, EC 2.7.1.53). Catalysed by L-xylulokinase: lyx (NCTC12191_00778).

Modules complete in this genome
Ascorbate degradation, ascorbate => D-xylulose-5P (M00550)
